Coenzyme metabolism > tetrahydrofolate metabolism > pterin biosynthesis
Citrus clementina, MapMan bin assignment (PLAZA 5.0)

Identifier: 7.5.2
Parent bin: Coenzyme metabolism > tetrahydrofolate metabolism
Child terms with annotated genes: Coenzyme metabolism > tetrahydrofolate metabolism > pterin biosynthesis > GTP-cyclohydrolase (GCH1) (1); Coenzyme metabolism > tetrahydrofolate metabolism > pterin biosynthesis > Nudix-type hydrolase (1); Coenzyme metabolism > tetrahydrofolate metabolism > pterin biosynthesis > dihydroneopterin aldolase (1)

Coenzyme metabolism > tetrahydrofolate metabolism > pterin biosynthesis > GTP-cyclohydrolase (GCH1) (1):
- LOC18046430 (GTP cyclohydrolase 1)

Coenzyme metabolism > tetrahydrofolate metabolism > pterin biosynthesis > Nudix-type hydrolase (1):
LOC18043503

Coenzyme metabolism > tetrahydrofolate metabolism > pterin biosynthesis > dihydroneopterin aldolase (1):
LOC18038095
